Organism: Candidatus Kryptobacter tengchongensis. Proteins placed by automatic annotation (unreviewed entries).

Member: dTDP-4-dehydrorhamnose 3,5-epimerase (EC 5.1.3.13). Genes: JGI24_01039 (A0A656D735)
  dTDP-4-dehydro-6-deoxy-alpha-D-glucose = dTDP-4-dehydro-beta-L-rhamnose [RHEA:16969]
Member: dTDP-4-dehydrorhamnose reductase (EC 1.1.1.133). Genes: JGI24_00046 (A0A656D0H4)
  dTDP-beta-L-rhamnose + NADP(+) = dTDP-4-dehydro-beta-L-rhamnose + NADPH + H(+) [RHEA:21796]

Pathway: dTDP-L-rhamnose biosynthesis (carbohydrate biosynthesis) in Candidatus Kryptobacter tengchongensis.
